Organism: Thalassoglobus polymorphus. Proteins placed by automatic annotation (unreviewed entries).

Member: preQ1 synthase (EC 1.7.1.13). Genes: queF (Mal48_30480, A0A517QQD4)
  7-aminomethyl-7-carbaguanine + 2 NADP(+) = 7-cyano-7-carbaguanine + 2 NADPH + 3 H(+) [RHEA:13409]
Member: tRNA-guanosine(34) preQ1 transglycosylase (EC 2.4.2.29). Genes: tgt (Mal48_36750, A0A517QS20)
  7-aminomethyl-7-carbaguanine + guanosine(34) in tRNA = 7-aminomethyl-7-carbaguanosine(34) in tRNA + guanine [RHEA:24104]
Member: S-adenosylmethionine:tRNA ribosyltransferase-isomerase (EC 2.4.99.17). Genes: queA (Mal48_07380, A0A517QIQ0)
  7-aminomethyl-7-carbaguanosine(34) in tRNA + S-adenosyl-L-methionine = epoxyqueuosine(34) in tRNA + adenine + L-methionine + 2 H(+) [RHEA:32155]

Pathway: tRNA-queuosine biosynthesis (trna modification) in Thalassoglobus polymorphus.
